1-deoxy-D-xylulose 5-phosphate biosynthesis in Corynebacterium flavescens

Class: Metabolic intermediate biosynthesis. Proteins placed by automatic annotation (unreviewed entries).

Sub-pathway: 1-deoxy-D-xylulose 5-phosphate from D-glyceraldehyde 3-phosphate and pyruvate
Step 1 of 1: 1-deoxy-D-xylulose-5-phosphate synthase (EC 2.2.1.7). Genes: dxs (CFLV_07110, A0A1L7CM89)
  D-glyceraldehyde 3-phosphate + pyruvate + H(+) = 1-deoxy-D-xylulose 5-phosphate + CO2 [RHEA:12605]
